One subsystem of Gut microbiome atlas model msp_1484, a genome-scale metabolic model of unclassified Clostridiales 6 (metagenomic species pangenome msp_1484): 4 reactions.
The model file names no subsystems; reactions are grouped by the subsystem or pathway that their identifiers have in BiGG, VMH, KEGG or MetaCyc, so a group may be only a fragment of its pathway.

1. L-Lysine carboxy-lyase, EC 4.1.1.18
   L-Lysine + H+ => CO2 + Cadaverine  (cytosol)

2. 4-Trimethylammoniobutanal:NAD+ 1-oxidoreductase, EC 1.2.1.3, 1.2.1.47
   H2O + NAD + 4-Trimethylammoniobutanal => NADH + 2 H+ + gamma-butyrobetaine  (cytosol)

3. 5,10-Methylenetetrahydrofolate:glycine hydroxymethyltransferase, EC 2.1.2.1, 4.1.2.-
   Glycine + 4-Trimethylammoniobutanal <=> 3-Hydroxy-N6,N6,N6-trimethyl-L-lysine  (cytosol)

4. D-Lysine:2-oxocarboxylate aminotransferase, EC 2.6.1.21
   D-Lysine + 2-Oxo acid <=> H+ + 2-Oxo-6-aminocaproate + D-Amino acid  (cytosol)

Subsystem: Lysine degradation